Organism: Brachypodium distachyon
Source: MapMan bin assignment (PLAZA 5.0)

Genes assigned to this bin (2):
- LOC100846341 (importin beta-like SAD2 homolog)
- Bradi1g78826

MapMan bin: Protein translocation > nucleus > nucleocytoplasmic transport > cargo receptor activities > transport karyopherin (PLANTKAP)
Identifier: 23.5.1.2.16
Parent bin: Protein translocation > nucleus > nucleocytoplasmic transport > cargo receptor activities
